Methanogenesis from acetate in Methanoregula boonei 6A8

Class: One-carbon metabolism. Proteins placed by automatic annotation (unreviewed entries).

Member: CO-methylating acetyl-CoA synthase (EC 2.3.1.169). Genes: cdhC (Mboo_1371, A7I828)
  Co(I)-[corrinoid Fe-S protein] + acetyl-CoA + H(+) = methyl-Co(III)-[corrinoid Fe-S protein] + CO + CoA [RHEA:45212]
Other members. Genes: Mboo_1196 (A7I7K3)
